Purine metabolism - Hymenobacter taeanensis
KEGG pathway hts00230
Organism: Hymenobacter taeanensis (Prokaryotes > Bacteria > Bacteroidota > Hymenobacter)
Derived from the reference map by orthology, which does not show that the pathway is active here.
Class: Metabolism > Nucleotide metabolism

[De novo purine biosynthesis, PRPP + glutamine => IMP (module M00048, complete in this genome)]
1) 5-Phospho-alpha-D-ribose 1-diphosphate + L-Glutamine => 5-Phosphoribosylamine. 5-Phosphoribosylamine + Diphosphate + L-Glutamate <=> L-Glutamine + 5-Phospho-alpha-D-ribose 1-diphosphate + H2O (R01072, EC 2.4.2.14). Catalysed by amidophosphoribosyltransferase: purF (HMJ29_05205).
2) 5-Phosphoribosylamine => 5'-Phosphoribosylglycinamide. ATP + 5-Phosphoribosylamine + Glycine <=> ADP + Orthophosphate + 5'-Phosphoribosylglycinamide (R04144, EC 6.3.4.13). Catalysed by phosphoribosylamine---glycine ligase: purD (HMJ29_05215).
3) 5'-Phosphoribosylglycinamide => 5'-Phosphoribosyl-N-formylglycinamide. 10-Formyltetrahydrofolate + 5'-Phosphoribosylglycinamide <=> Tetrahydrofolate + 5'-Phosphoribosyl-N-formylglycinamide (R04325, EC 2.1.2.2). Catalysed by phosphoribosylglycinamide formyltransferase 1: purN (HMJ29_05210).
4) 5'-Phosphoribosyl-N-formylglycinamide => 2-(Formamido)-N1-(5'-phosphoribosyl)acetamidine. ATP + 5'-Phosphoribosyl-N-formylglycinamide + L-Glutamine + H2O <=> ADP + Orthophosphate + 2-(Formamido)-N1-(5'-phosphoribosyl)acetamidine + L-Glutamate (R04463, EC 6.3.5.3). Catalysed by phosphoribosylformylglycinamidine synthase subunit PurQ / glutaminase: HMJ29_05230; phosphoribosylformylglycinamidine synthase subunit PurSL: HMJ29_05235.
5) 2-(Formamido)-N1-(5'-phosphoribosyl)acetamidine => Aminoimidazole ribotide. ATP + 2-(Formamido)-N1-(5'-phosphoribosyl)acetamidine <=> ADP + Orthophosphate + Aminoimidazole ribotide (R04208, EC 6.3.3.1). Catalysed by phosphoribosylformylglycinamidine cyclo-ligase: HMJ29_05200.
6) Aminoimidazole ribotide => 5-Carboxyamino-1-(5-phospho-D-ribosyl)imidazole. ATP + Aminoimidazole ribotide + HCO3- <=> ADP + Orthophosphate + 5-Carboxyamino-1-(5-phospho-D-ribosyl)imidazole (R07404, EC 6.3.4.18). Catalysed by 5-(carboxyamino)imidazole ribonucleotide synthase: HMJ29_18220.
7) 5-Carboxyamino-1-(5-phospho-D-ribosyl)imidazole <=> 1-(5-Phospho-D-ribosyl)-5-amino-4-imidazolecarboxylate (R07405, EC 5.4.99.18). Catalysed by 5-(carboxyamino)imidazole ribonucleotide mutase: purE (HMJ29_12600), purE (HMJ29_18215).
8) 1-(5-Phospho-D-ribosyl)-5-amino-4-imidazolecarboxylate <=> 1-(5'-Phosphoribosyl)-5-amino-4-(N-succinocarboxamide)-imidazole. ATP + 1-(5-Phospho-D-ribosyl)-5-amino-4-imidazolecarboxylate + L-Aspartate <=> ADP + Orthophosphate + 1-(5'-Phosphoribosyl)-5-amino-4-(N-succinocarboxamide)-imidazole (R04591, EC 6.3.2.6). Catalysed by phosphoribosylaminoimidazole-succinocarboxamide synthase: HMJ29_05225.
9) 1-(5'-Phosphoribosyl)-5-amino-4-(N-succinocarboxamide)-imidazole <=> 1-(5'-Phosphoribosyl)-5-amino-4-imidazolecarboxamide. 1-(5'-Phosphoribosyl)-5-amino-4-(N-succinocarboxamide)-imidazole <=> Fumarate + 1-(5'-Phosphoribosyl)-5-amino-4-imidazolecarboxamide (R04559, EC 4.3.2.2). Catalysed by adenylosuccinate lyase: purB (HMJ29_01020).
10) 1-(5'-Phosphoribosyl)-5-amino-4-imidazolecarboxamide => 1-(5'-Phosphoribosyl)-5-formamido-4-imidazolecarboxamide. 10-Formyltetrahydrofolate + 1-(5'-Phosphoribosyl)-5-amino-4-imidazolecarboxamide <=> Tetrahydrofolate + 1-(5'-Phosphoribosyl)-5-formamido-4-imidazolecarboxamide (R04560, EC 2.1.2.3). Catalysed by phosphoribosylaminoimidazolecarboxamide formyltransferase / IMP cyclohydrolase: purH (HMJ29_10030).
11) 1-(5'-Phosphoribosyl)-5-formamido-4-imidazolecarboxamide <=> IMP. IMP + H2O <=> 1-(5'-Phosphoribosyl)-5-formamido-4-imidazolecarboxamide (R01127, EC 3.5.4.10). Catalysed by phosphoribosylaminoimidazolecarboxamide formyltransferase / IMP cyclohydrolase: purH.

[Adenine ribonucleotide biosynthesis, IMP => ADP,ATP (module M00049, complete in this genome)]
1) IMP => N6-(1,2-Dicarboxyethyl)-AMP. GTP + IMP + L-Aspartate <=> GDP + Orthophosphate + N6-(1,2-Dicarboxyethyl)-AMP (R01135, EC 6.3.4.4). Catalysed by adenylosuccinate synthase: HMJ29_01070.
2) N6-(1,2-Dicarboxyethyl)-AMP => AMP. N6-(1,2-Dicarboxyethyl)-AMP <=> Fumarate + AMP (R01083, EC 4.3.2.2). Catalysed by adenylosuccinate lyase: purB.
3) AMP <=> ADP. ATP + AMP <=> 2 ADP (R00127, EC 2.7.4.3). Catalysed by adenylate kinase: HMJ29_11725.
4) ADP <=> ATP. ATP + NDP <=> ADP + Nucleoside triphosphate (R00331, EC 2.7.4.6). Catalysed by nucleoside-diphosphate kinase: HMJ29_10120.

[Deoxyribonucleotide biosynthesis, ADP/GDP/CDP/UDP => dATP/dGTP/dCTP/dUTP (module M00053, complete in this genome)]
1) ADP => dADP. dADP + Thioredoxin disulfide + H2O <=> Thioredoxin + ADP (R02017, EC 1.17.4.1). Catalysed by ribonucleoside-diphosphate reductase alpha chain: HMJ29_06695; ribonucleoside-diphosphate reductase beta chain: HMJ29_06685.
2) dADP <=> dATP. ATP + dADP <=> ADP + dATP (R01137, EC 2.7.4.6). Catalysed by nucleoside-diphosphate kinase: HMJ29_10120.
3) New starting compound: GDP => dGDP. dGDP + Thioredoxin disulfide + H2O <=> GDP + Thioredoxin (R02019, EC 1.17.4.1). Catalysed by ribonucleoside-diphosphate reductase alpha chain: HMJ29_06695; ribonucleoside-diphosphate reductase beta chain: HMJ29_06685.
4) dGDP <=> dGTP. ATP + dGDP <=> ADP + dGTP (R01857, EC 2.7.4.6). Catalysed by nucleoside-diphosphate kinase: HMJ29_10120.
5) New starting compound: CDP => dCDP. dCDP + Thioredoxin disulfide + H2O <=> Thioredoxin + CDP (R02024, EC 1.17.4.1). Catalysed by ribonucleoside-diphosphate reductase alpha chain: HMJ29_06695; ribonucleoside-diphosphate reductase beta chain: HMJ29_06685.
6) dCDP => dCTP. ATP + dCDP <=> ADP + dCTP (R02326, EC 2.7.4.6). Catalysed by nucleoside-diphosphate kinase: HMJ29_10120.
7) New starting compound: UDP => dUDP. dUDP + Thioredoxin disulfide + H2O <=> Thioredoxin + UDP (R02018, EC 1.17.4.1). Catalysed by ribonucleoside-diphosphate reductase alpha chain: HMJ29_06695; ribonucleoside-diphosphate reductase beta chain: HMJ29_06685.
8) dUDP => dUTP. ATP + dUDP <=> ADP + dUTP (R02331, EC 2.7.4.6). Catalysed by nucleoside-diphosphate kinase: HMJ29_10120.

[Guanine ribonucleotide degradation, GMP => Urate (module M00959, complete in this genome)]
1) GMP => Guanosine. GMP + H2O <=> Guanosine + Orthophosphate (R01227, EC 3.1.3.5). Catalysed by 5'-nucleotidase: HMJ29_02250; 5'/3'-nucleotidase: surE (HMJ29_16765).
2) Guanosine <=> Guanine. Guanosine + Orthophosphate <=> Guanine + alpha-D-Ribose 1-phosphate (R02147, EC 2.4.2.1). Catalysed by purine-nucleoside phosphorylase: HMJ29_12730.
3) Guanine => Xanthine. Guanine + H2O <=> Xanthine + Ammonia (R01676, EC 3.5.4.3). Catalysed by guanine deaminase: HMJ29_15510.
4) Xanthine => Urate. Xanthine + NAD+ + H2O <=> Urate + NADH + H+ (R02103, EC 1.17.1.4). Catalysed by xanthine dehydrogenase YagR molybdenum-binding subunit: HMJ29_10490, HMJ29_10495, HMJ29_14720, HMJ29_19555; xanthine dehydrogenase YagS FAD-binding subunit: HMJ29_10500, HMJ29_14715, HMJ29_16585, HMJ29_19560; xanthine dehydrogenase small subunit: HMJ29_11470; xanthine dehydrogenase large subunit: HMJ29_11465; xanthine dehydrogenase YagT iron-sulfur-binding subunit: HMJ29_10505, HMJ29_14710, HMJ29_16590, HMJ29_19565.

[Purine degradation, xanthine => urea (module M00546, partly present)]
1) Xanthine => Urate. Reaction R02103 (HMJ29_10490, HMJ29_10495, HMJ29_14720, HMJ29_19555, HMJ29_10500, HMJ29_14715, HMJ29_16585, HMJ29_19560, HMJ29_11470, HMJ29_11465, HMJ29_10505, HMJ29_14710, HMJ29_16590, HMJ29_19565), as in step 4 of module M00959.
2) Urate => 5-Hydroxyisourate. Urate + Oxygen + H2O <=> 5-Hydroxyisourate + Hydrogen peroxide (R02106, EC 1.7.3.3). Catalysed by urate oxidase: pucL (HMJ29_15970).
3) 5-Hydroxyisourate => 5-Hydroxy-2-oxo-4-ureido-2,5-dihydro-1H-imidazole-5-carboxylate. 5-Hydroxyisourate + H2O <=> 5-Hydroxy-2-oxo-4-ureido-2,5-dihydro-1H-imidazole-5-carboxylate (R06601, EC 3.5.2.17). Catalysed by 5-hydroxyisourate hydrolase: uraH (HMJ29_15945).
4) 5-Hydroxy-2-oxo-4-ureido-2,5-dihydro-1H-imidazole-5-carboxylate => (S)-Allantoin. 5-Hydroxy-2-oxo-4-ureido-2,5-dihydro-1H-imidazole-5-carboxylate <=> (S)-Allantoin + CO2 (R06604, EC 4.1.1.97). Catalysed by 2-oxo-4-hydroxy-4-carboxy-5-ureidoimidazoline decarboxylase: uraD (HMJ29_15950).
5) (S)-Allantoin <=> Allantoate. (S)-Allantoin + H2O <=> Allantoate (R02425, EC 3.5.2.5). Catalysed by allantoinase: allB (HMJ29_15965).
6) Allantoate <=> Urea. Reaction R02422. No gene is listed for this step.

[Adenine ribonucleotide degradation, AMP => Urate (module M00958, partly present)]
1) AMP => IMP. Reaction R00181. No gene is listed for this step.
2) IMP => Inosine. IMP + H2O <=> Inosine + Orthophosphate (R01126, EC 3.1.3.5). Catalysed by 5'-nucleotidase: HMJ29_02250; 5'/3'-nucleotidase: surE.
3) From the substrate of step 1: AMP => Adenosine. AMP + H2O <=> Adenosine + Orthophosphate (R00183, EC 3.1.3.5). Catalysed by 5'-nucleotidase: HMJ29_02250; 5'/3'-nucleotidase: surE.
4) Adenosine => Inosine. Reaction R01560. No gene is listed for this step.
5) Inosine <=> Hypoxanthine. Inosine + Orthophosphate <=> Hypoxanthine + alpha-D-Ribose 1-phosphate (R01863, EC 2.4.2.1). Catalysed by purine-nucleoside phosphorylase: HMJ29_12730.
6) Hypoxanthine => Xanthine. Hypoxanthine + NAD+ + H2O <=> Xanthine + NADH + H+ (R01768, EC 1.17.1.4). Catalysed by xanthine dehydrogenase YagR molybdenum-binding subunit: HMJ29_10490, HMJ29_10495, HMJ29_14720, HMJ29_19555; xanthine dehydrogenase YagS FAD-binding subunit: HMJ29_10500, HMJ29_14715, HMJ29_16585, HMJ29_19560; xanthine dehydrogenase small subunit: HMJ29_11470; xanthine dehydrogenase large subunit: HMJ29_11465; xanthine dehydrogenase YagT iron-sulfur-binding subunit: HMJ29_10505, HMJ29_14710, HMJ29_16590, HMJ29_19565.
7) Xanthine => Urate. Reaction R02103 (HMJ29_10490, HMJ29_10495, HMJ29_14720, HMJ29_19555, HMJ29_10500, HMJ29_14715, HMJ29_16585, HMJ29_19560, HMJ29_11470, HMJ29_11465, HMJ29_10505, HMJ29_14710, HMJ29_16590, HMJ29_19565), as in step 4 of module M00959.

[Guanine ribonucleotide biosynthesis, IMP => GDP,GTP (module M00050, partly present)]
1) IMP => Xanthosine 5'-phosphate. IMP + NAD+ + H2O <=> Xanthosine 5'-phosphate + NADH + H+ (R01130, EC 1.1.1.205). Catalysed by IMP dehydrogenase: guaB (HMJ29_03460).
2) Xanthosine 5'-phosphate => GMP. Reaction R01230 or R01231. No gene is listed for this step.
3) GMP <=> GDP. ATP + GMP <=> ADP + GDP (R00332, EC 2.7.4.8). Catalysed by guanylate kinase: gmk (HMJ29_04135).
4) GDP <=> GTP. ATP + GDP <=> ADP + GTP (R00330, EC 2.7.4.6). Catalysed by nucleoside-diphosphate kinase: HMJ29_10120.

[Further reactions]
D-Ribose 5-phosphate => 5-Phospho-alpha-D-ribose 1-diphosphate. ATP + D-Ribose 5-phosphate <=> AMP + 5-Phospho-alpha-D-ribose 1-diphosphate (R01049, EC 2.7.6.1). Catalysed by ribose-phosphate pyrophosphokinase: HMJ29_11230.
AMP => Adenine. AMP + H2O <=> Adenine + D-Ribose 5-phosphate (R00182, EC 3.2.2.4). Catalysed by AMP nucleosidase: HMJ29_14755.
Adenine => Hypoxanthine. Adenine + H2O <=> Hypoxanthine + Ammonia (R01244, EC 3.5.4.2). Catalysed by adenine deaminase: ade (HMJ29_10775).
Hypoxanthine => IMP. IMP + Diphosphate <=> Hypoxanthine + 5-Phospho-alpha-D-ribose 1-diphosphate (R01132, EC 2.4.2.8). Catalysed by hypoxanthine phosphoribosyltransferase: hpt (HMJ29_11720).
Adenine <=> Deoxyadenosine. Deoxyadenosine + Orthophosphate <=> Adenine + 2-Deoxy-D-ribose 1-phosphate (R02557, EC 2.4.2.1). Catalysed by purine-nucleoside phosphorylase: HMJ29_12730.
Deoxyadenosine => dAMP. ATP + Deoxyadenosine <=> ADP + dAMP (R02089, EC 2.7.1.76). Catalysed by deoxyadenosine/deoxycytidine kinase: HMJ29_12330.
dAMP <=> dADP. ATP + dAMP <=> ADP + dADP (R01547, EC 2.7.4.3). Catalysed by adenylate kinase: HMJ29_11725.
dAMP <=> Deoxyadenosine. dAMP + H2O <=> Deoxyadenosine + Orthophosphate (R02088, EC 3.1.3.5). Catalysed by 5'-nucleotidase: HMJ29_02250; 5'/3'-nucleotidase: surE.
Deoxyinosine <=> Hypoxanthine. Deoxyinosine + Orthophosphate <=> Hypoxanthine + 2-Deoxy-D-ribose 1-phosphate (R02748, EC 2.4.2.1). Catalysed by purine-nucleoside phosphorylase: HMJ29_12730.
Adenosine <=> Adenine. Adenosine + Orthophosphate <=> Adenine + alpha-D-Ribose 1-phosphate (R01561, EC 2.4.2.1). Catalysed by purine-nucleoside phosphorylase: HMJ29_12730.
Xanthine => Xanthosine 5'-phosphate. Xanthosine 5'-phosphate + Diphosphate <=> Xanthine + 5-Phospho-alpha-D-ribose 1-diphosphate (R02142, EC 2.4.2.8). Catalysed by hypoxanthine phosphoribosyltransferase: hpt.
Xanthosine 5'-phosphate => Xanthosine. Xanthosine 5'-phosphate + H2O <=> Xanthosine + Orthophosphate (R02719, EC 3.1.3.5). Catalysed by 5'-nucleotidase: HMJ29_02250; 5'/3'-nucleotidase: surE.
Xanthosine <=> Xanthine. Xanthosine + Orthophosphate <=> Xanthine + alpha-D-Ribose 1-phosphate (R02297, EC 2.4.2.1). Catalysed by purine-nucleoside phosphorylase: HMJ29_12730.
Allantoate => (S)-Ureidoglycine. Allantoate + H2O <=> (S)-Ureidoglycine + Ammonia + CO2 (R02423, EC 3.5.3.9). Catalysed by allantoate deiminase: HMJ29_15960.
(S)-Ureidoglycine => (S)-Ureidoglycolate. (S)-Ureidoglycine + H2O <=> (S)-Ureidoglycolate + Ammonia (R05554, EC 3.5.3.26). Catalysed by (S)-ureidoglycine aminohydrolase: HMJ29_15955.
Urea => HCO3- + Ammonia. Urea + 2 H2O <=> HCO3- + 2 Ammonia (R13420, EC 3.5.1.5). Catalysed by urease subunit alpha: ureC (HMJ29_10330); urease subunit gamma/beta: HMJ29_10325.
ATP => 3',5'-Cyclic AMP. ATP <=> 3',5'-Cyclic AMP + Diphosphate (R00089, EC 4.6.1.1). Catalysed by adenylate cyclase: HMJ29_17990.
3',5'-Cyclic AMP => AMP. 3',5'-Cyclic AMP + H2O <=> AMP (R00191, EC 3.1.4.53). Catalysed by 3',5'-cyclic-AMP phosphodiesterase: HMJ29_07195.
Guanine => GMP. GMP + Diphosphate <=> Guanine + 5-Phospho-alpha-D-ribose 1-diphosphate (R01229, EC 2.4.2.8). Catalysed by hypoxanthine phosphoribosyltransferase: hpt.
dGTP => dGMP. dGTP + H2O <=> dGMP + Diphosphate (R01855, EC 3.6.1.-). Catalysed by XTP/dITP diphosphohydrolase: rdgB (HMJ29_03255).
dGMP <=> Deoxyguanosine. dGMP + H2O <=> Deoxyguanosine + Orthophosphate (R01968, EC 3.1.3.5). Catalysed by 5'-nucleotidase: HMJ29_02250; 5'/3'-nucleotidase: surE.
dGMP <=> dGDP. ATP + dGMP <=> ADP + dGDP (R02090, EC 2.7.4.8). Catalysed by guanylate kinase: gmk.
N6-Succino-2-amino-2'-deoxyadenylate => dZMP. N6-Succino-2-amino-2'-deoxyadenylate <=> dZMP + Fumarate (R12851, EC 4.3.2.2). Catalysed by adenylosuccinate lyase: purB.
dZMP => dZDP. dZMP + ATP <=> dZDP + ADP (R12852, EC 2.7.4.8). Catalysed by guanylate kinase: gmk.
dZDP => dZTP. dZDP + ATP <=> dZTP + ADP (R12853, EC 2.7.4.6). Catalysed by nucleoside-diphosphate kinase: HMJ29_10120.
Deoxyguanosine <=> Guanine. Deoxyguanosine + Orthophosphate <=> Guanine + 2-Deoxy-D-ribose 1-phosphate (R01969, EC 2.4.2.1). Catalysed by purine-nucleoside phosphorylase: HMJ29_12730.
dGTP => Deoxyguanosine. dGTP + H2O <=> Deoxyguanosine + Triphosphate (R01856, EC 3.1.5.1). Catalysed by dGTPase: dgt (HMJ29_15145).
GTP => Guanosine 3'-diphosphate 5'-triphosphate. ATP + GTP <=> AMP + Guanosine 3'-diphosphate 5'-triphosphate (R00429, EC 2.7.6.5). Catalysed by GTP diphosphokinase / guanosine-3',5'-bis(diphosphate) 3'-diphosphatase: HMJ29_01085.
Guanosine 3'-diphosphate 5'-triphosphate <=> Guanosine 3',5'-bis(diphosphate). Guanosine 3'-diphosphate 5'-triphosphate + H2O <=> Guanosine 3',5'-bis(diphosphate) + Orthophosphate (R03409, EC 3.6.1.11, 3.6.1.40). Catalysed by exopolyphosphatase / guanosine-5'-triphosphate,3'-diphosphate pyrophosphatase: HMJ29_03805, HMJ29_15750.
Guanosine 3',5'-bis(diphosphate) <=> GDP. Guanosine 3',5'-bis(diphosphate) + H2O <=> GDP + Diphosphate (R00336, EC 3.1.7.2). Catalysed by GTP diphosphokinase / guanosine-3',5'-bis(diphosphate) 3'-diphosphatase: HMJ29_01085.
GTP => 3',5'-Cyclic GMP. GTP <=> 3',5'-Cyclic GMP + Diphosphate (R00434, EC 4.6.1.1). Catalysed by adenylate cyclase: HMJ29_17990.
IDP <=> ITP. ATP + IDP <=> ADP + ITP (R00722, EC 2.7.4.6). Catalysed by nucleoside-diphosphate kinase: HMJ29_10120.
ITP => IMP. ITP + H2O <=> IMP + Diphosphate (R00720, EC 3.6.1.66). Catalysed by XTP/dITP diphosphohydrolase: rdgB.
alpha-D-Ribose 1-phosphate <=> D-Ribose 5-phosphate (R01057, EC 5.4.2.2). Catalysed by phosphoglucomutase: HMJ29_00090.
XTP => Xanthosine 5'-phosphate. XTP + H2O <=> Xanthosine 5'-phosphate + Diphosphate (R02720, EC 3.6.1.66). Catalysed by XTP/dITP diphosphohydrolase: rdgB.
dIDP <=> dITP. ATP + dIDP <=> ADP + dITP (R03530, EC 2.7.4.6). Catalysed by nucleoside-diphosphate kinase: HMJ29_10120.
dITP => 2'-Deoxyinosine 5'-phosphate. dITP + H2O <=> 2'-Deoxyinosine 5'-phosphate + Diphosphate (R03531, EC 3.6.1.66). Catalysed by XTP/dITP diphosphohydrolase: rdgB.
3'-AMP => Adenosine. 3'-AMP + H2O <=> Adenosine + Orthophosphate (R01562, EC 3.1.3.6). Catalysed by 5'/3'-nucleotidase: surE.
Guanosine 3'-phosphate => Guanosine. Guanosine 3'-phosphate + H2O <=> Guanosine + Orthophosphate (R02148, EC 3.1.3.6). Catalysed by 5'/3'-nucleotidase: surE.
Sulfate => Adenylyl sulfate. ATP + Sulfate <=> Diphosphate + Adenylyl sulfate (R00529, EC 2.7.7.4). Catalysed by sulfate adenylyltransferase subunit 1: HMJ29_15435; sulfate adenylyltransferase subunit 2: HMJ29_15440.

[Modules complete in this genome]
De novo purine biosynthesis, PRPP + glutamine => IMP (M00048)
Adenine ribonucleotide biosynthesis, IMP => ADP,ATP (M00049)
Deoxyribonucleotide biosynthesis, ADP/GDP/CDP/UDP => dATP/dGTP/dCTP/dUTP (M00053)
PRPP biosynthesis, ribose-5P => PRPP (M00005)
Guanine ribonucleotide degradation, GMP => Urate (M00959)
